L-arginine degradation via AST pathway in Pseudomonas bijieensis

Class: Amino-acid degradation. Proteins placed by automatic annotation (unreviewed entries).

Sub-pathway: L-glutamate and succinate from L-arginine
Step 2 of 5: N-succinylarginine dihydrolase (EC 3.5.3.23). Genes: astB (GN234_25390, A0A6N1CKU8)
  N(2)-succinyl-L-arginine + 2 H2O + 2 H(+) = N(2)-succinyl-L-ornithine + 2 NH4(+) + CO2 [RHEA:19533]
Step 4 of 5: succinylglutamate-semialdehyde dehydrogenase (EC 1.2.1.71). Genes: astD (GN234_25385, A0A6N1CIB7)
  N-succinyl-L-glutamate 5-semialdehyde + NAD(+) + H2O = N-succinyl-L-glutamate + NADH + 2 H(+) [RHEA:10812]
Step 5 of 5: succinylglutamate desuccinylase (EC 3.5.1.96). Genes: astE (GN234_25400, A0A6N1CKS7)
  N-succinyl-L-glutamate + H2O = L-glutamate + succinate [RHEA:15169]
